Amino acid metabolism > biosynthesis > aspartate family > aspartate-derived amino acids > methionine > transsulfuration pathway > cystathionine beta-lyase
Brassica napus, MapMan bin assignment (PLAZA 5.0)

Identifier: 4.1.2.2.6.1.2
Parent bin: Amino acid metabolism > biosynthesis > aspartate family > aspartate-derived amino acids > methionine > transsulfuration pathway

Genes assigned to this bin (4):
A09p49970, A04p03780, C08p32380, C04p35400
